Mycolic acid biosynthesis in Streptomyces melanosporofaciens

Class: Lipid metabolism. Proteins placed by automatic annotation (unreviewed entries).

Member: enoyl-[acyl-carrier-protein] reductase (NADH) (EC 1.3.1.9). Genes: SAMN04490356_1235 (A0A1H4LBM0)
  a 2,3-saturated acyl-[ACP] + NAD(+) = a (2E)-enoyl-[ACP] + NADH + H(+) [RHEA:10240]
